Protein biosynthesis > translation elongation > eEF2 mRNA-translocation factor activity > regulatory eEF2 diphthamide-modification
Setaria viridis, MapMan bin assignment (PLAZA 5.0)

Identifier: 17.5.2.2
Parent bin: Protein biosynthesis > translation elongation > eEF2 mRNA-translocation factor activity
Child terms with annotated genes: Protein biosynthesis > translation elongation > eEF2 mRNA-translocation factor activity > regulatory eEF2 diphthamide-modification > diphthamide biosynthesis protein (DPH1) (1); Protein biosynthesis > translation elongation > eEF2 mRNA-translocation factor activity > regulatory eEF2 diphthamide-modification > diphthamide biosynthesis protein (DPH2) (1); Protein biosynthesis > translation elongation > eEF2 mRNA-translocation factor activity > regulatory eEF2 diphthamide-modification > diphthamide biosynthesis chaperone (DPH3) (2); Protein biosynthesis > translation elongation > eEF2 mRNA-translocation factor activity > regulatory eEF2 diphthamide-modification > diphthamide biosynthesis co-chaperone (DPH4) (1); Protein biosynthesis > translation elongation > eEF2 mRNA-translocation factor activity > regulatory eEF2 diphthamide-modification > diphthine methyl ester synthase (DPH5) (3); Protein biosynthesis > translation elongation > eEF2 mRNA-translocation factor activity > regulatory eEF2 diphthamide-modification > diphthamide synthetase (DPH6) (1); Protein biosynthesis > translation elongation > eEF2 mRNA-translocation factor activity > regulatory eEF2 diphthamide-modification > diphthine amidation accessory protein (DPH7) (1)

Protein biosynthesis > translation elongation > eEF2 mRNA-translocation factor activity > regulatory eEF2 diphthamide-modification > diphthamide biosynthesis protein (DPH1) (1):
- LOC117841546 (uncharacterized LOC117841546)

Protein biosynthesis > translation elongation > eEF2 mRNA-translocation factor activity > regulatory eEF2 diphthamide-modification > diphthamide biosynthesis protein (DPH2) (1):
- LOC117862015 (uncharacterized LOC117862015)

Protein biosynthesis > translation elongation > eEF2 mRNA-translocation factor activity > regulatory eEF2 diphthamide-modification > diphthamide biosynthesis chaperone (DPH3) (2):
- LOC117840270 (uncharacterized LOC117840270)
- LOC140221429 (uncharacterized LOC140221429)

Protein biosynthesis > translation elongation > eEF2 mRNA-translocation factor activity > regulatory eEF2 diphthamide-modification > diphthamide biosynthesis co-chaperone (DPH4) (1):
LOC117844275

Protein biosynthesis > translation elongation > eEF2 mRNA-translocation factor activity > regulatory eEF2 diphthamide-modification > diphthine methyl ester synthase (DPH5) (3):
Sevir.6G121700, LOC117837863, Sevir.1G144800

Protein biosynthesis > translation elongation > eEF2 mRNA-translocation factor activity > regulatory eEF2 diphthamide-modification > diphthamide synthetase (DPH6) (1):
LOC117841490

Protein biosynthesis > translation elongation > eEF2 mRNA-translocation factor activity > regulatory eEF2 diphthamide-modification > diphthine amidation accessory protein (DPH7) (1):
LOC117863499
